A KEGG organism pathway
Organism: Pimelobacter simplex (Prokaryotes > Bacteria > Actinomycetota > Pimelobacter)
The steps and any description are KEGG's general ones. This genome's genes are matched to them by orthology.

## Reactions
(3S,6R)-6-Isopropenyl-3-methyl-2-oxo-oxepanone => (5R)-6-Hydroxy-5-isopropenyl-2-methylhexanoate. (3S,6R)-6-Isopropenyl-3-methyl-2-oxo-oxepanone + H2O <=> (5R)-6-Hydroxy-5-isopropenyl-2-methylhexanoate (R06391, EC 3.1.1.83). Catalysed by epsilon-lactone hydrolase: KR76_25940.
(4R,7R)-4-Isopropenyl-7-methyl-2-oxo-oxepanone => (3R)-6-Hydroxy-3-isopropenyl-heptanoate. (4R,7R)-4-Isopropenyl-7-methyl-2-oxo-oxepanone + H2O <=> (3R)-6-Hydroxy-3-isopropenyl-heptanoate (R06390, EC 3.1.1.83). Catalysed by epsilon-lactone hydrolase: KR76_25940.
Perillyl aldehyde => Perillic acid. Perillyl aldehyde + H2O + NAD+ <=> Perillic acid + NADH + H+ (R06366, EC 1.2.1.3). Catalysed by aldehyde dehydrogenase (NAD+): KR76_04960, KR76_24860, KR76_06790, KR76_20520.
(3S,6S)-6-Isopropenyl-3-methyl-2-oxo-oxepanone => (5S)-6-Hydroxy-5-isopropenyl-2-methylhexanoate. (3S,6S)-6-Isopropenyl-3-methyl-2-oxo-oxepanone + H2O <=> (5S)-6-Hydroxy-5-isopropenyl-2-methylhexanoate (R06393, EC 3.1.1.83). Catalysed by epsilon-lactone hydrolase: KR76_25940.
(4S,7R)-4-Isopropenyl-7-methyl-2-oxo-oxepanone => (3S)-6-Hydroxy-3-isopropenyl-heptanoate. (4S,7R)-4-Isopropenyl-7-methyl-2-oxo-oxepanone + H2O <=> (3S)-6-Hydroxy-3-isopropenyl-heptanoate (R06392, EC 3.1.1.83). Catalysed by epsilon-lactone hydrolase: KR76_25940.

## Compounds on the reference map, across all species
(S)-Limonene; (-)-trans-Carveol; (-)-Carvone; (-)-Perillyl alcohol; Perillyl aldehyde; (R)-Limonene; Limonene-1,2-epoxide; Limonene-1,2-diol; (+)-(S)-Carvone; (4R,6R)-cis-Carveol; (1R,2R,4R)-Dihydrocarveol; (1R,2S,4R)-Neo-dihydrocarveol; (1R,4R)-Dihydrocarvone; (1S,2S,4R)-Iso-dihydrocarveol; (1S,2R,4R)-Neoiso-dihydrocarveol; (1S,4R)-Iso-dihydrocarvone; (4R,7R)-4-Isopropenyl-7-methyl-2-oxo-oxepanone; (3S,6R)-6-Isopropenyl-3-methyl-2-oxo-oxepanone; (3R)-6-Hydroxy-3-isopropenyl-heptanoate; (3R)-3-Isopropenyl-6-oxoheptanoate; (5R)-6-Hydroxy-5-isopropenyl-2-methylhexanoate; (3R)-3-Isopropenyl-6-oxoheptanoyl-CoA; (4S,6S)-cis-Carveol; (+)-trans-Carveol; (1R,2S,4S)-Neoiso-dihydrocarveol; (1R,2R,4S)-Iso-dihydrocarveol; (1R,4S)-Iso-dihydrocarvone; (1S,2S,4S)-Dihydrocarveol; (4S,7R)-4-Isopropenyl-7-methyl-2-oxo-oxepanone; (1S,4S)-Dihydrocarvone; (1S,2R,4S)-Neo-dihydrocarveol; (3S)-6-Hydroxy-3-isopropenyl-heptanoate; (3S,6S)-6-Isopropenyl-3-methyl-2-oxo-oxepanone; (3S)-3-Isopropenyl-6-oxoheptanoate; (5S)-6-Hydroxy-5-isopropenyl-2-methylhexanoate; (3S)-3-Isopropenyl-6-oxoheptanoyl-CoA; Perillic acid; Perillyl-CoA; 2-Hydroxy-4-isopropenylcyclohexane-1-carboxyl-CoA; 4-Isopropenyl-2-oxy-cyclohexanecarboxyl-CoA; 3-Isopropenylpimelyl-CoA; (1S,4R)-1-Hydroxy-2-oxolimonene; (4R)-7-Hydroxy-4-isopropenyl-7-methyl-2-oxo-oxepanone; (4S)-Limonene-1,2-epoxide; (1R,2R,4S)-Limonene-1,2-diol; (1R,4S)-1-Hydroxy-2-oxolimonene; (4S)-7-Hydroxy-4-isopropenyl-7-methyl-2-oxo-oxepanone

This pathway is Limonene and pinene degradation - Pimelobacter simplex.
KEGG pathway psim00903
Class: Metabolism > Metabolism of terpenoids and polyketides
